A KEGG organism pathway
Organism: Rickettsia amblyommatis Ac37 (Prokaryotes > Bacteria > Alphaproteobacteria > Rickettsia)
Derived from the reference map by orthology, which does not show that the pathway is active here.

## Reaction sequence 1 (genes listed for only part of it)
1) Acetyl-CoA + Oxaloacetate <=> Citrate. Citrate + CoA <=> Acetyl-CoA + H2O + Oxaloacetate (R00351, EC 2.3.3.1). Catalysed by citrate synthase: gltA (AL573_00115).
2) Citrate <=> cis-Aconitate. Citrate <=> cis-Aconitate + H2O (R01325, EC 4.2.1.3). Catalysed by aconitate hydratase: AL573_07060.
3) cis-Aconitate <=> Isocitrate. Isocitrate <=> cis-Aconitate + H2O (R01900, EC 4.2.1.3). Catalysed by aconitate hydratase: AL573_07060.
4) Isocitrate => Glyoxylate. Reaction R00479. No gene is listed for this step.
5) Acetyl-CoA + Glyoxylate => (S)-Malate. Reaction R00472 or R00473 then R10612. No gene is listed for this step.
6) (S)-Malate <=> Oxaloacetate. (S)-Malate + NAD+ <=> Oxaloacetate + NADH + H+ (R00342, EC 1.1.1.37). Catalysed by malate dehydrogenase: AL573_03215.

## Further reactions
Acetyl-CoA => Acetoacetyl-CoA. 2 Acetyl-CoA <=> CoA + Acetoacetyl-CoA (R00238, EC 2.3.1.9). Catalysed by acetyl-CoA C-acetyltransferase: AL573_06595.
Propanoyl-CoA => (S)-Methylmalonyl-CoA. ATP + Propanoyl-CoA + HCO3- <=> ADP + Orthophosphate + (S)-Methylmalonyl-CoA (R01859, EC 6.4.1.3). Catalysed by propionyl-CoA carboxylase alpha subunit: AL573_05735; propionyl-CoA carboxylase beta subunit: AL573_05740.
Glycine => L-Serine. 5,10-Methylenetetrahydrofolate + Glycine + H2O <=> Tetrahydrofolate + L-Serine (R00945, EC 2.1.2.1). Catalysed by glycine hydroxymethyltransferase: glyA (AL573_06640).
Glycine => Ammonia. Glycine + Tetrahydrofolate + NAD+ <=> 5,10-Methylenetetrahydrofolate + Ammonia + CO2 + NADH + H+ (R01221, EC 1.4.1.27). Catalysed by dihydrolipoyl dehydrogenase: AL573_07090, AL573_04980.
L-Glutamate => L-Glutamine. ATP + L-Glutamate + Ammonia <=> ADP + Orthophosphate + L-Glutamine (R00253, EC 6.3.1.2). Catalysed by glutamine synthetase: AL573_03925.

## Compounds on the reference map, across all species
Oxygen; CO2; Ammonia; Pyruvate; Acetyl-CoA; L-Glutamate; 2-Oxoglutarate; Hydrogen peroxide; Acetate; Oxaloacetate; Glycine; Succinate; Glyoxylate; Formate; L-Glutamine; L-Serine; Succinyl-CoA; Propanoyl-CoA; Glycerone phosphate; Butanoyl-CoA; (S)-Malate; Citrate; Glycolate; Hydroxypyruvate; 3-Phospho-D-glycerate; Oxalate; D-Glycerate; Glycolaldehyde; Isocitrate; Oxalyl-CoA; Acetoacetyl-CoA; cis-Aconitate; meso-Tartaric acid; 2-Phospho-D-glycerate; (S)-Methylmalonyl-CoA; Formyl-CoA; Crotonoyl-CoA; Pentanoyl-CoA; (R,R)-Tartaric acid; Dihydroxyfumarate; 2-Phosphoglycolate; 4-Hydroxy-2-oxoglutarate; 2-Hydroxy-3-oxopropanoate; D-Ribulose 1,5-bisphosphate; (R)-Methylmalonyl-CoA; Ethylene glycol; Mesaconate; 3-Ethylmalate; 3-Oxalomalate; 3-Propylmalate; Formyl phosphate; 2-Hydroxy-3-oxoadipate; 2-Hydroxy-3-oxosuccinate; trans-2,3-Epoxysuccinate; (R)-3-Hydroxybutanoyl-CoA; L-threo-3-Methylaspartate; L-Malyl-CoA; L-erythro-3-Methylmalyl-CoA; 2-Methylfumaryl-CoA; N-Formylderivatives; (2S)-Ethylmalonyl-CoA; (2S)-Methylsuccinyl-CoA; (2R)-Ethylmalonyl-CoA; D-Ribulose 1-phosphate

Name of this pathway: Glyoxylate and dicarboxylate metabolism - Rickettsia amblyommatis Ac37
KEGG pathway rab00630
Class: Metabolism > Carbohydrate metabolism

## Related pathways
Glycolysis / Gluconeogenesis; Citrate cycle (TCA cycle); Pentose phosphate pathway; Fatty acid degradation; Purine metabolism; Alanine, aspartate and glutamate metabolism; Glycine, serine and threonine metabolism; Pyruvate metabolism; Carbon fixation by Calvin cycle; Nitrogen metabolism
